Phytoene biosynthesis in Melampsora larici-populina 98AG31

Class: Carotenoid biosynthesis. Proteins placed by automatic annotation (unreviewed entries).

Sub-pathway: all-trans-phytoene from geranylgeranyl diphosphate
Step 1 of 1: 15-cis-phytoene synthase (EC 2.5.1.32); lycopene beta-cyclase (EC 5.5.1.19). Genes: MELLADRAFT_94543 (F4RBS9)
  2 (2E,6E,10E)-geranylgeranyl diphosphate = 15-cis-phytoene + 2 diphosphate [RHEA:34475]
  gamma-carotene = all-trans-beta-carotene [RHEA:32239]
  all-trans-lycopene = gamma-carotene [RHEA:32219]
